Glutathione metabolism in Trinickia fusca

Class: Sulfur metabolism. Proteins placed by automatic annotation (unreviewed entries).

Member: glutathione gamma-glutamate hydrolase (EC 3.4.19.13); gamma-glutamyltransferase (EC 2.3.2.2). Genes: ggt (D7S89_11640, A0A494XFU8)
  glutathione + H2O = L-cysteinylglycine + L-glutamate [RHEA:28807]
  an S-substituted glutathione + H2O = an S-substituted L-cysteinylglycine + L-glutamate [RHEA:59468]
  an N-terminal (5-L-glutamyl)-[peptide] + an alpha-amino acid = 5-L-glutamyl amino acid + an N-terminal L-alpha-aminoacyl-[peptide] [RHEA:23904]
Member: glutathione gamma-glutamate hydrolase (EC 3.4.19.13); gamma-glutamyltransferase (EC 2.3.2.2). Genes: ggt (D7S89_18395, A0A494X8L9)
  an S-substituted glutathione + H2O = an S-substituted L-cysteinylglycine + L-glutamate [RHEA:59468]
  an N-terminal (5-L-glutamyl)-[peptide] + an alpha-amino acid = 5-L-glutamyl amino acid + an N-terminal L-alpha-aminoacyl-[peptide] [RHEA:23904]
  glutathione + H2O = L-cysteinylglycine + L-glutamate [RHEA:28807]
